L-isoleucine biosynthesis in Nitrosospira lacus

Class: Amino-acid biosynthesis. Proteins placed by automatic annotation (unreviewed entries).

Sub-pathway: 2-oxobutanoate from L-threonine
Step 1 of 1: threonine ammonia-lyase (EC 4.3.1.19). Genes: ilvA (EBAPG3_004195, A0A1W6SMK2)
  L-threonine = 2-oxobutanoate + NH4(+) [RHEA:22108]

Sub-pathway: L-isoleucine from 2-oxobutanoate
Step 1 of 4: acetolactate synthase (EC 2.2.1.6). Genes: EBAPG3_004370 (A0A1W6SMM8), EBAPG3_004375 (A0A1W6SMN7)
  2 pyruvate + H(+) = (2S)-2-acetolactate + CO2 [RHEA:25249]
Step 2 of 4: ketol-acid reductoisomerase (NADP(+)) (EC 1.1.1.86); ketol-acid reductoisomerase [NAD(P)(+)] (EC 1.1.1.383). Genes: ilvC (EBAPG3_004365, A0A1W6SMN5)
  (2R)-2,3-dihydroxy-3-methylbutanoate + NADP(+) = (2S)-2-acetolactate + NADPH + H(+) [RHEA:22068]
  (2R,3R)-2,3-dihydroxy-3-methylpentanoate + NADP(+) = (S)-2-ethyl-2-hydroxy-3-oxobutanoate + NADPH + H(+) [RHEA:13493]
Step 3 of 4: dihydroxy-acid dehydratase (EC 4.2.1.9). Genes: ilvD (EBAPG3_003820, A0A1W6SME9)
  (2R)-2,3-dihydroxy-3-methylbutanoate = 3-methyl-2-oxobutanoate + H2O [RHEA:24809]
  (2R,3R)-2,3-dihydroxy-3-methylpentanoate = (S)-3-methyl-2-oxopentanoate + H2O [RHEA:27694]
Step 4 of 4: branched-chain-amino-acid transaminase (EC 2.6.1.42). Genes: ilvE (EBAPG3_012680, A0A1W6SRZ5)
  L-valine + 2-oxoglutarate = 3-methyl-2-oxobutanoate + L-glutamate [RHEA:24813]
  L-leucine + 2-oxoglutarate = 4-methyl-2-oxopentanoate + L-glutamate [RHEA:18321]
  L-isoleucine + 2-oxoglutarate = (S)-3-methyl-2-oxopentanoate + L-glutamate [RHEA:24801]
